# Starch and sucrose metabolism - Microbacterium schleiferi
KEGG pathway msf00500
Organism: Microbacterium schleiferi (Prokaryotes > Bacteria > Actinomycetota > Microbacterium)
Derived from the reference map by orthology, which does not show that the pathway is active here.
Class: Metabolism > Carbohydrate metabolism

Glycogen degradation, glycogen => glucose-6P (module M00855, partly present)
1. Starch => D-Glucose 1-phosphate. Starch + Orthophosphate <=> Amylose + D-Glucose 1-phosphate (R02111, EC 2.4.1.1). Catalysed by glycogen phosphorylase: IT882_05805; glycogen debranching enzyme: glgX (IT882_08985).
2. D-Glucose 1-phosphate <=> D-Glucose 6-phosphate (R08639, EC 5.4.2.2). Catalysed by phosphoglucomutase: IT882_14135.

Further reactions
D-Glucose 1-phosphate => ADP-glucose. ATP + D-Glucose 1-phosphate <=> Diphosphate + ADP-glucose (R00948, EC 2.7.7.27). Catalysed by glucose-1-phosphate adenylyltransferase: IT882_07215.
Starch => Maltodextrin. Starch + n H2O <=> (n+1) Maltodextrin (R11261, EC 3.2.1.68). Catalysed by isoamylase: glgX (IT882_01600).
D-Glucose 1-phosphate => UDP-glucose. UTP + D-Glucose 1-phosphate <=> Diphosphate + UDP-glucose (R00289, EC 2.7.7.9). Catalysed by UTP--glucose-1-phosphate uridylyltransferase: galU (IT882_11410).
D-Glucose => D-Glucose 6-phosphate. ATP + D-Glucose <=> ADP + D-Glucose 6-phosphate (R00299, EC 2.7.1.2). Catalysed by glucokinase: IT882_03235.
D-Glucose 6-phosphate <=> D-Fructose 6-phosphate (R00771, EC 5.3.1.9). Catalysed by glucose-6-phosphate isomerase: pgi (IT882_06565), IT882_07095.
UDP-glucose + D-Glucose 6-phosphate => alpha,alpha'-Trehalose 6-phosphate. UDP-glucose + alpha-D-Glucose 6-phosphate <=> UDP + alpha,alpha'-Trehalose 6-phosphate (R02737, EC 2.4.1.15). Catalysed by trehalose 6-phosphate synthase: IT882_09730.
alpha,alpha'-Trehalose 6-phosphate => alpha,alpha-Trehalose. alpha,alpha'-Trehalose 6-phosphate + H2O <=> alpha,alpha-Trehalose + Orthophosphate (R02778, EC 3.1.3.12). Catalysed by trehalose 6-phosphate phosphatase: otsB (IT882_09725).
D-Glucose 1-phosphate + ADP-glucose => alpha-Maltose 1-phosphate. ADP-glucose + D-Glucose 1-phosphate <=> ADP + alpha-Maltose 1-phosphate (R11530, EC 2.4.1.342). Catalysed by alpha-maltose-1-phosphate synthase: glgA (IT882_07220).
Cellobiose => D-Glucose. Cellobiose + H2O <=> 2 D-Glucose (R00306, EC 3.2.1.21). Catalysed by beta-glucosidase: IT882_13735, IT882_00645.
Cellodextrin => Cellobiose + D-Glucose. Cellodextrin + (n-2) H2O <=> (n-2) D-Glucose + Cellobiose (R02887, EC 3.2.1.21). Catalysed by beta-glucosidase: IT882_13735, IT882_00645.
Starch <=> Dextrin + Maltose (R02112, EC 3.2.1.1). Catalysed by alpha-amylase: IT882_12925; maltose alpha-D-glucosyltransferase / alpha-amylase: treS (IT882_04650).
Maltose <=> alpha,alpha-Trehalose (R01557, EC 5.4.99.16). Catalysed by maltose alpha-D-glucosyltransferase / alpha-amylase: treS.
Maltose => alpha-Maltose 1-phosphate. ATP + Maltose <=> ADP + alpha-Maltose 1-phosphate (R09945, EC 2.7.1.175). Catalysed by maltokinase: IT882_04645.
Maltodextrin => Maltose. Maltodextrin + H2O <=> Maltose (R11262, EC 3.2.1.1). Catalysed by alpha-amylase: IT882_12925; maltose alpha-D-glucosyltransferase / alpha-amylase: treS.
D-Fructose => D-Fructose 6-phosphate. ATP + D-Fructose <=> ADP + D-Fructose 6-phosphate (R00760, EC 2.7.1.4). Catalysed by fructokinase: IT882_12910.
Sucrose <=> D-Fructose + D-Glucose 1-phosphate. Sucrose + Orthophosphate <=> D-Fructose + D-Glucose 1-phosphate (R00803, EC 2.4.1.7). Catalysed by sucrose phosphorylase: IT882_04670.
beta-D-Glucoside => D-Glucose. beta-D-Glucoside + H2O <=> D-Glucose + ROH (R03527, EC 3.2.1.21). Catalysed by beta-glucosidase: IT882_13735, IT882_00645.
